Purine salvage in Acidocella MX-AZ03

Genome GCF_027626035.1 (Alphaproteobacteria); 2 of 5 orthologous groups present.

- Apt, Adenine/guanine phosphoribosyltransferases (COG0503; EC 2.4.2.7): GT370_RS17325 (WP_008495119.1, 171 aa)
- Hpt1, Hypoxanthine phosphoribosyltransferase (COG2236; EC  2.4.2.8;EC 2.4.2.22): GT370_RS03770 (WP_008493133.1, 156 aa)
Not found in this genome: DeoD (COG0813), XapA (COG0005), HptA (COG0634)
